A KEGG organism pathway
Organism: Hydrogenophilus thermoluteolus (Prokaryotes > Bacteria > other Pseudomonadota > Hydrogenophilus)
Projected from a reference pathway through KEGG orthologs, so not all of it need apply to this organism.

Reaction sequence 1 (genes listed for only part of it):
1) Tetrahydrofolate <=> 5,10-Methylenetetrahydrofolate. 5,10-Methylenetetrahydrofolate + Glycine + H2O <=> Tetrahydrofolate + L-Serine (R00945, EC 2.1.2.1). Catalysed by glycine hydroxymethyltransferase: HPTL_1282.
2) 5,10-Methylenetetrahydrofolate <=> 5,10-Methenyltetrahydrofolate. 5,10-Methylenetetrahydrofolate + NADP+ <=> 5,10-Methenyltetrahydrofolate + NADPH (R01220, EC 1.5.1.5). Catalysed by methylenetetrahydrofolate dehydrogenase (NADP+) / methenyltetrahydrofolate cyclohydrolase: folD (HPTL_0850).
3) 5,10-Methenyltetrahydrofolate <=> 10-Formyltetrahydrofolate. 5,10-Methenyltetrahydrofolate + H2O <=> 10-Formyltetrahydrofolate + H+ (R01655, EC 3.5.4.9). Catalysed by methylenetetrahydrofolate dehydrogenase (NADP+) / methenyltetrahydrofolate cyclohydrolase: folD.
4) 10-Formyltetrahydrofolate <=> Tetrahydrofolate. Reaction R00943. No gene is listed for this step.

Reaction sequence 2 (genes listed for only part of it):
1) L-Methionine => S-Adenosyl-L-methionine. Orthophosphate + Diphosphate + S-Adenosyl-L-methionine <=> ATP + L-Methionine + H2O (R00177, EC 2.5.1.6). Catalysed by S-adenosylmethionine synthetase: HPTL_1847.
2) S-Adenosyl-L-methionine => S-Adenosyl-L-homocysteine. Reaction R04858. No gene is listed for this step.
3) S-Adenosyl-L-homocysteine => L-Homocysteine. S-Adenosyl-L-homocysteine + H2O <=> Adenosine + L-Homocysteine (R00192, EC 3.13.2.1). Catalysed by adenosylhomocysteinase: HPTL_1849.
4) L-Serine + L-Homocysteine => L-Cystathionine. Reaction R01290. No gene is listed for this step.

Further reactions:
* 5-Methyltetrahydrofolate <=> Tetrahydrofolate. 5-Methyltetrahydrofolate + L-Homocysteine <=> Tetrahydrofolate + L-Methionine (R00946, EC 2.1.1.13). Catalysed by 5-methyltetrahydrofolate--homocysteine methyltransferase: metH (HPTL_1912).
* 5,10-Methylenetetrahydrofolate <=> Dihydrofolate. dUMP + 5,10-Methylenetetrahydrofolate <=> Dihydrofolate + dTMP (R02101, EC 2.1.1.45). Catalysed by thymidylate synthase: HPTL_0910.
* Dihydrofolate <=> Tetrahydrofolate. Tetrahydrofolate + NAD+ <=> Dihydrofolate + NADH + H+ (R00936, EC 1.5.1.3). Catalysed by dihydrofolate reductase: HPTL_0909.
* Dihydrofolate <=> Tetrahydrofolate. Tetrahydrofolate + NADP+ <=> Dihydrofolate + NADPH + H+ (R00939, EC 1.5.1.3). Catalysed by dihydrofolate reductase: HPTL_0909.
* 5,10-Methylenetetrahydrofolate => 5-Methyltetrahydrofolate. 5-Methyltetrahydrofolate + NAD+ <=> 5,10-Methylenetetrahydrofolate + NADH + H+ (R07168, EC 1.5.1.54). Catalysed by methylenetetrahydrofolate reductase (NADH): metF (HPTL_1851).
* Folinic acid => 5,10-Methenyltetrahydrofolate. ATP + Folinic acid + H+ <=> ADP + Orthophosphate + 5,10-Methenyltetrahydrofolate (R02301, EC 6.3.3.2). Catalysed by 5-formyltetrahydrofolate cyclo-ligase: HPTL_0142.
* 5,10-Methenyltetrahydrofolate => Tetrahydrofolate. 5'-Phosphoribosylglycinamide + 5,10-Methenyltetrahydrofolate + H2O <=> 5'-Phosphoribosyl-N-formylglycinamide + Tetrahydrofolate (R04326, EC 2.1.2.2). Catalysed by phosphoribosylglycinamide formyltransferase 1: purN (HPTL_0442).
* 10-Formyltetrahydrofolate => Tetrahydrofolate. 10-Formyltetrahydrofolate + H2O <=> Formate + Tetrahydrofolate (R00944, EC 3.5.1.10). Catalysed by formyltetrahydrofolate deformylase: HPTL_2062.
* 10-Formyltetrahydrofolate <=> Tetrahydrofolate. 10-Formyltetrahydrofolate + 5'-Phosphoribosylglycinamide <=> Tetrahydrofolate + 5'-Phosphoribosyl-N-formylglycinamide (R04325, EC 2.1.2.2). Catalysed by phosphoribosylglycinamide formyltransferase 1: purN.
* 10-Formyltetrahydrofolate <=> Tetrahydrofolate. 10-Formyltetrahydrofolate + 1-(5'-Phosphoribosyl)-5-amino-4-imidazolecarboxamide <=> Tetrahydrofolate + 1-(5'-Phosphoribosyl)-5-formamido-4-imidazolecarboxamide (R04560, EC 2.1.2.3). Catalysed by phosphoribosylaminoimidazolecarboxamide formyltransferase / IMP cyclohydrolase: purH (HPTL_1259).
* Folate => Tetrahydrofolate. Tetrahydrofolate + 2 NAD+ <=> Folate + 2 NADH + 2 H+ (R00937, EC 1.5.1.3). Catalysed by dihydrofolate reductase: HPTL_0909.
* Folate => Tetrahydrofolate. Tetrahydrofolate + 2 NADP+ <=> Folate + 2 NADPH + 2 H+ (R00940, EC 1.5.1.3). Catalysed by dihydrofolate reductase: HPTL_0909.
* Folate <=> Dihydrofolate. Dihydrofolate + NAD+ <=> Folate + NADH + H+ (R02235, EC 1.5.1.3). Catalysed by dihydrofolate reductase: HPTL_0909.
* Folate <=> Dihydrofolate. Dihydrofolate + NADP+ <=> Folate + NADPH + H+ (R02236, EC 1.5.1.3). Catalysed by dihydrofolate reductase: HPTL_0909.

Other genes on the map:
* HPTL_0586: dihydrolipoyl dehydrogenase [K00382; EC 1.8.1.4]
* HPTL_1129: dihydrolipoyl dehydrogenase [K00382; EC 1.8.1.4]
* HPTL_1370: dihydrolipoyl dehydrogenase [K00382; EC 1.8.1.4]
* HPTL_1132: glycine cleavage system protein H [K02437]

The pathway described above: One carbon pool by folate - Hydrogenophilus thermoluteolus
KEGG pathway htl00670
Class: Metabolism > Metabolism of cofactors and vitamins
